Organism: Sinocyclocheilus rhinocerous. Proteins placed by automatic annotation (unreviewed entries).

Member: palmitoyl-CoA hydrolase (EC 3.1.2.2). Genes: acot11a (A0A673FFA7), LOC107743846 (A0A673M2S3)
  hexadecanoyl-CoA + H2O = hexadecanoate + CoA + H(+) [RHEA:16645]
  tetradecanoyl-CoA + H2O = tetradecanoate + CoA + H(+) [RHEA:40119]
  dodecanoyl-CoA + H2O = dodecanoate + CoA + H(+) [RHEA:30135]
  butanoyl-CoA + H2O = butanoate + CoA + H(+) [RHEA:40111]
Member. Genes: acot11a (A0A673FKA3), acot12 (A0A673LZC3), LOC107743846 (A0A673M2Q0)
  butanoyl-CoA + H2O = butanoate + CoA + H(+) [RHEA:40111]
Other members. Genes: LOC107711858 (A0A673G699), LOC107740306 (A0A673JI78), peds1 (A0A673K2J6), si:ch211-212o1.2 (A0A673LZI3)

Pathway: fatty acid metabolism (lipid metabolism) in Sinocyclocheilus rhinocerous.
